Cytoskeleton in muscle cells - Oryza sativa japonica (Japanese rice)
KEGG pathway osa04820
Organism: Oryza sativa japonica (Japanese rice) (Eukaryotes > Plants > Monocots > Grass family)
Genes are placed on KEGG's reference pathway by orthology. The organism may not use every step.
Class: Cellular Processes > Cell motility

[Genes]
* 4343018: F-actin-capping protein subunit alpha [K10364]
* 4332978: probable F-actin-capping protein subunit beta isoform X1 [K10365]
* 4332253: enolase-like [K01689; EC 4.2.1.11]
* 4332356: cytosolic enolase 3 [K01689; EC 4.2.1.11]
* 4340042: enolase 1 [K01689; EC 4.2.1.11]
* 4346906: enolase 1, chloroplastic [K01689; EC 4.2.1.11]
* AD709 (4348176): enolase [K01689; EC 4.2.1.11]
* 4338495: probable AMP deaminase [K01490; EC 3.5.4.6]
* AMPD (4344386): probable AMP deaminase [K01490; EC 3.5.4.6]
* 4324382: SUN domain-containing protein 1 [K19347]
* 4338258: SUN domain-containing protein 1 [K19347]
